Pathway: Base excision repair - Natrinema pallidum
KEGG pathway npl03410
Organism: Natrinema pallidum (Prokaryotes > Archaea > Methanobacteriota > Natrinema)
Derived from the reference map by orthology, which does not show that the pathway is active here.
Class: Genetic Information Processing > Replication and repair

Genes
FGF80_04880: 8-oxoguanine DNA glycosylase [K03660; EC 3.2.2.-, 4.2.99.18]
FGF80_03010: endonuclease III [K10773; EC 3.2.2.-, 4.2.99.18]
nth (FGF80_13455): endonuclease III [K10773; EC 3.2.2.-, 4.2.99.18]
FGF80_03650: A/G-specific adenine glycosylase [K03575; EC 3.2.2.31]
FGF80_00695: DNA polymerase sliding clamp [K04802]
FGF80_13465: flap endonuclease-1 [K04799; EC 3.1.-.-]
FGF80_01740: ATP-dependent DNA ligase [K10747; EC 6.5.1.1, 6.5.1.6, 6.5.1.7]
FGF80_11765: DNA-3-methyladenine glycosylase 2 family protein [K01247; EC 3.2.2.21]
FGF80_03455: uracil-DNA glycosylase [K21929; EC 3.2.2.27]
FGF80_10900: uracil-DNA glycosylase [K21929; EC 3.2.2.27]
FGF80_08570: uracil-DNA glycosylase [K21929; EC 3.2.2.27]
FGF80_02110: uracil-DNA glycosylase [K21929; EC 3.2.2.27]
FGF80_06675: deoxyribonuclease IV [K01151; EC 3.1.21.2]
FGF80_17020: DHH family phosphoesterase [K07462; EC 3.1.-.-]
ligA (FGF80_01215): NAD-dependent DNA ligase LigA [K01972; EC 6.5.1.2]
